Homoserine biosynthesis

Organism: Musa acuminata
Source: Plant Reactome R-MAC-1119295; GO: L-homoserine biosynthetic process (GO:0009090)

Inferred computationally, by protein orthology, from the curated rice pathway; names of forms and residue numbers follow that pathway's proteins.

Parent pathway: Amino acid biosynthesis

Steps in order:

1. aspartate kinase
Reaction: L-Asp + ATP → L-aspartyl-4-phosphate + ADP
Compartment: cytosol
Catalysed by: aspartate kinase, aspartate kinase activity (EC 2.7.2.4)
Where:
  L-Asp = L-aspartate(1-)
  L-aspartyl-4-phosphate = 4-phospho-L-aspartic acid
  aspartate kinase = any of Homologues of aspartokinase (LOC_OS03G63330.1), Homologues of bifunctional aspartokinase/homoserine dehydrogenase (LOC_OS08G25390.1)
  Homologues of aspartokinase (LOC_OS03G63330.1) = any of Ma08_g00550, Ma08_g08840, Ma10_g07110
  Homologues of bifunctional aspartokinase/homoserine dehydrogenase (LOC_OS08G25390.1) = any of Ma04_g34720, Ma05_g01700
Leads to: step 2
Leads on, in another pathway, to: aspartate-semialdehyde dehydrogenase plastidic (in Lysine biosynthesis VI)

2. aspartate-semialdehyde dehydrogenase
Reaction: L-aspartyl-4-phosphate + NADPH + H+ → L-aspartate-semialdehyde + NADP+ + Pi
Compartment: cytosol
Catalysed by: aspartate-semialdehyde dehydrogenase, aspartate-semialdehyde dehydrogenase (NADP+) activity (EC 1.2.1.11)
Where:
  L-aspartate-semialdehyde = L-aspartic 4-semialdehyde
  aspartate-semialdehyde dehydrogenase = any of Ma10_g28570, Ma10_g18120
Leads to: step 3
Leads on, in another pathway, to: dihydrodipicolinate synthase (in Lysine biosynthesis I)

3. homoserine dehydrogenase
Reaction: L-aspartate-semialdehyde + H+ + NAD(P)H → homoserine + NAD(P)+
Compartment: cytosol
Catalysed by: homoserine dehydrogenase, homoserine dehydrogenase activity (EC 1.1.1.3)
Where:
  NAD(P)H = any of NADH, NADPH
  homoserine = L-homoserine
  NAD(P)+ = any of NAD+, NADP+
  homoserine dehydrogenase = any of Ma08_g09080, Homologues of bifunctional aspartokinase/homoserine dehydrogenase (LOC_OS08G25390.1)
Leads on, in another pathway, to: homoserine kinase (in Methionine biosynthesis II)

Members (8): Ma04_g34720, Ma05_g01700, Ma08_g00550, Ma08_g08840, Ma08_g09080, Ma10_g07110, Ma10_g18120, Ma10_g28570